Glycerophospholipid metabolism - Fructilactobacillus myrtifloralis
KEGG pathway fmt00564
Organism: Fructilactobacillus myrtifloralis (Prokaryotes > Bacteria > Bacilli > Fructilactobacillus)
Projected from a reference pathway through KEGG orthologs, so not all of it need apply to this organism.
Only part of this genome's gene assignments is listed here.
Class: Metabolism > Lipid metabolism

Reactions:
* sn-Glycerol 3-phosphate => 1-Acyl-sn-glycerol 3-phosphate. Acyl phosphate + sn-Glycerol 3-phosphate <=> 1-Acyl-sn-glycerol 3-phosphate + Orthophosphate (R12241, EC 2.3.1.275). Catalysed by acyl phosphate:glycerol-3-phosphate acyltransferase: plsY (M3M35_01445).
* CDP-diacylglycerol => Phosphatidylglycerophosphate. CDP-diacylglycerol + sn-Glycerol 3-phosphate <=> CMP + Phosphatidylglycerophosphate (R01801, EC 2.7.8.5). Catalysed by CDP-diacylglycerol---glycerol-3-phosphate 3-phosphatidyltransferase: pgsA (M3M35_00405).
* Phosphatidylglycerol => Cardiolipin. 2 Phosphatidylglycerol <=> Cardiolipin + Glycerol (R07390, EC 2.7.8.-). Catalysed by cardiolipin synthase A/B: cls (M3M35_04705).
